Glycerophospholipid metabolism in Coprococcus hominis (ex Arizal et al. 2022)

Class: Membrane lipid metabolism. Proteins placed by automatic annotation (unreviewed entries).

Member: glycerol-3-phosphate dehydrogenase [NAD(P)(+)] (EC 1.1.1.94); glycerol-3-phosphate dehydrogenase (NAD(+)) (EC 1.1.1.8). Genes: gpsA (H9Q76_06275, A0A7G9FQP3)
  sn-glycerol 3-phosphate + NAD(+) = dihydroxyacetone phosphate + NADH + H(+) [RHEA:11092]
  sn-glycerol 3-phosphate + NADP(+) = dihydroxyacetone phosphate + NADPH + H(+) [RHEA:11096]
